One subsystem of Path2Models BMID000000140898, a genome-scale metabolic model of Anabaena variabilis (strain ATCC 29413 / PCC 7937): 5 reactions and 11 genes.
The model assigns no subsystems; reactions are grouped by the KEGG pathway of their KEGG reaction, so a group may be only a fragment of its pathway. Arrows are two-way because the pipeline did not curate directions.

1. R03898, EC 4.2.1.35
   H2O + citraconate(2-) ⇌ D-erythro-3-methylmalate(2-)  (intracellular)
   Genes: Ava_3966 or Ava_3967
   KEGG R03898

2. (2R,3S)-3-methylmalate:NAD+ oxidoreductase, EC 1.1.1.85, 1.1.1.n5
   NADH(2-) + CO(2) + 2-oxobutanoate ⇌ D-erythro-3-methylmalate(2-) + NAD(+)  (intracellular)
   Genes: Ava_2987
   KEGG R00994

3. (R)-2-Methylmalate hydro-lyase, EC 4.2.1.35
   H2O + citraconate(2-) ⇌ D-citramalate(2-)  (intracellular)
   Genes: Ava_3966 or Ava_3967
   KEGG R03896

4. pyruvate:pyruvate acetaldehydetransferase (decarboxylating), EC 2.2.1.6, 4.1.3.18
   H(+) + 2 pyruvate ⇌ CO(2) + 2-acetyllactate  (intracellular)
   Genes: Ava_2035 or Ava_2757 or Ava_3533 or MetaCyc_GCY3_2058_MONOMER or MetaCyc_GCY3_2791_MONOMER or MetaCyc_GCY3_3579_MONOMER
   KEGG R00006, R00226

5. Itaconate:CoA ligase (ADP-forming), EC 6.2.1.5
   CoA + itaconate(2-) + ATP ⇌ itaconyl-CoA(5-) + ADP + phosphate  (intracellular)
   Genes: Ava_1783 or Ava_1784
   KEGG R02404

Genes: Ava_3966, Ava_3967, Ava_2987, Ava_2035, Ava_2757, Ava_3533, MetaCyc_GCY3_2058_MONOMER, MetaCyc_GCY3_2791_MONOMER, MetaCyc_GCY3_3579_MONOMER, Ava_1783, Ava_1784

Subsystem: C5-Branched dibasic acid metabolism